# Aminoacyl-tRNA biosynthesis - Tianxiuia mixotrophica
KEGG pathway tmix00970
Organism: Tianxiuia mixotrophica (Prokaryotes > Bacteria > Clostridia > Tianxiuia)
The steps and any description are KEGG's general ones. This genome's genes are matched to them by orthology.
Only part of this genome's gene assignments is listed here.
Class: Genetic Information Processing > Translation

[Reactions]
* L-Asparagine => L-Asparaginyl-tRNA(Asn). ATP + L-Asparagine + tRNA(Asn) <=> AMP + Diphosphate + L-Asparaginyl-tRNA(Asn) (R03648, EC 6.1.1.22). Catalysed by asparaginyl-tRNA synthetase: asnS (ACQ4KW_07850).
